Protein lipoylation via endogenous pathway in Ruania alkalisoli

Class: Protein modification. Proteins placed by automatic annotation (unreviewed entries).

Sub-pathway: protein N(6)-(lipoyl)lysine from octanoyl-[acyl-carrier-protein]
Step 1 of 2: lipoyl(octanoyl) transferase (EC 2.3.1.181). Genes: lipB (IM660_10575, A0A7M1SQU5)
  octanoyl-[ACP] + L-lysyl-[protein] = N(6)-octanoyl-L-lysyl-[protein] + holo-[ACP] + H(+) [RHEA:17665]
Step 2 of 2: lipoyl synthase (EC 2.8.1.8). Genes: lipA (IM660_10580, A0A7M1SRF5)
  [[Fe-S] cluster scaffold protein carrying a second [4Fe-4S](2+) cluster] + N(6)-octanoyl-L-lysyl-[protein] + 2 oxidized [2Fe-2S]-[ferredoxin] + 2 S-adenosyl-L-methionine + 4 H(+) = [[Fe-S] cluster scaffold protein] + N(6)-[(R)-dihydrolipoyl]-L-lysyl-[protein] + 4 Fe(3+) + 2 hydrogen sulfide + 2 5'-deoxyadenosine + 2 L-methionine + 2 reduced [2Fe-2S]-[ferredoxin] [RHEA:16585]
